Organism: Cannabis sativa Purple Kush
Source: Csativa_pkCyc enzyme list, placed on PMN pathways by enzyme name (computationally predicted pathway/genome database)

Reaction steps:
1. methylglyoxal + glutathione => (R)-S-lactoylglutathione (EC 4.4.1.5)
   enzyme: glyoxalase I, encoded by PK05788.1, PK24236.1, PK25316.1, PK02414.1, PK18584.1, PK09504.1
   follows step 2
2. (R)-S-lactoylglutathione + H2O => H+ + glutathione + (R)-lactate (EC 3.1.2.6)
   enzyme: Hydroxyacylglutathione hydrolase, encoded by PK13263.1, PK23928.1
3. a ubiquinone + (R)-lactate [in] => a ubiquinol + pyruvate [in] (EC 1.1.5.12; location: inner membrane (sensu Gram-negative Bacteria))
   enzyme: D-lactate dehydrogenase (quionone), encoded by PK02260.1, PK11560.1, PK24041.1, PK25655.1, PK23702.1, PK16921.1, PK01507.1

Genes (15): PK05788.1, PK24236.1, PK25316.1, PK02414.1, PK18584.1, PK09504.1, PK13263.1, PK23928.1, PK02260.1, PK11560.1, PK24041.1, PK25655.1, PK23702.1, PK16921.1, PK01507.1

The pathway described above is: methylglyoxal degradation I

Identifier: PWY-5386
Pathway class: Methylglyoxal Detoxification
Linked pathways: pyruvate -> pyruvate decarboxylation to acetyl CoA; methylglyoxal -> L-threonine degradation III (to methylglyoxal)
Evidence in the reference record: experimental

Summary (from the reference record of this pathway):
General Information: The glyoxalase system consists of two enzymes, lactoylglutathione lyase (glyoxalase I, EC 4.4.1.5) and hydroxyacylglutathione hydrolase (glyoxalase II, EC 3.1.2.6) that act coordinately to convert a variety of α-keto aldehydes into hydroxyacids in the presence of glutathione. Glyoxalase I, a Zn(II) or Ni(II) metalloprotein, is capable of forming (2-hydroxyacyl)-glutathione from a variety of α-ketoaldehydes in the presence of glutathione. These glutathione thiolesters are then hydrolyzed by glyoxalase II to form free hydroxyacids and simultaneously regenerate glutathione. The glyoxalase system has been found in all organisms studied to date; however, its exact role in the cell has still not been clearly defined. Although glyoxalase I and II can utilize a number of 2-oxoaldehydes, the primary physiological substrate of the glyoxalase system appears to be methylglyoxal (MG), a cytotoxic compound formed primarily as a byproduct of carbohydrate and lipid metabolism [PMID 2021650, 7213621, 8805566]. MG is both mutagenic and cytotoxic: it reacts with DNA to form modified guanylate residues and interstrand crosslinks; MG also reacts with proteins to form glycosylamine derivatives of arginine and lysine and hemithioacetals with cysteines. Therefore it has been postulated that one of the main roles of the glyoxalase system is the glutathione-based detoxification of MG.
